Pathway: Biosynthesis of various plant secondary metabolites - Propionibacterium australiense
KEGG pathway paus00999
Organism: Propionibacterium australiense (Prokaryotes > Bacteria > Actinomycetota > Propionibacterium)
The steps and any description are KEGG's general ones. This genome's genes are matched to them by orthology.
Class: Metabolism > Biosynthesis of other secondary metabolites

[Reactions]
L-Methionine => S-Adenosyl-L-methionine. Orthophosphate + Diphosphate + S-Adenosyl-L-methionine <=> ATP + L-Methionine + H2O (R00177, EC 2.5.1.6). Catalysed by S-adenosylmethionine synthetase: metK (NCTC13651_01306).
cis-beta-D-Glucosyl-2-hydroxycinnamate => cis-2-Hydroxycinnamate. cis-beta-D-Glucosyl-2-hydroxycinnamate + H2O <=> cis-2-Hydroxycinnamate + D-Glucose (R04998, EC 3.2.1.21). Catalysed by beta-glucosidase: bglB (NCTC13651_02167).
